Clusters of the STRING functional association network
Organism: Caenorhabditis elegans

Mixed, incl. Regulator protein, PHA-1, and Mitotic spindle pole: sup-37, sup-36, Y47D3A.1, fbxa-128, sup-35, pha-1
Mixed, incl. Mos1 transposase, HTH domain, and Zinc finger C2H2 superfamily: fbxa-153, C09E7.8, K11D12.12, pes-5, Y34D9A.3, Y6D1A.1, ZK154.5
Mixed, incl. PD-(D/E)XK endonuclease-like domain superfamily, and Exon-exon junction complex: C08F8.15, C27H6.9, K06H7.7, R03H10.2, T20G5.9, Y48G10A.2
Mostly uncharacterized, incl. Synaphin, and Brain protein I3: C03F11.4, C41A3.2, F11G11.5, F35E2.2, F53F8.7, cpx-2, srd-28, T06C12.14, T11B7.1, srj-9, T20D4.19, xbx-5, srd-27, Y37H2A.1, ZK121.2
Mixed, incl. Synaphin, and Brain protein I3: F11G11.5, F35E2.2, F53F8.7, cpx-2, srd-28, T06C12.14, T11B7.1, srd-27, Y37H2A.1, ZK121.2
Mixed, incl. Brain protein I3, and R3H domain: F11G11.5, F35E2.2, T06C12.14, T11B7.1, ZK121.2
Mostly uncharacterized, incl. Serpentine type 7TM GPCR chemoreceptor Srd: srd-41, F20B6.7, F29G9.1, F40H3.6, H37A05.4, VH15N14R.1, Y46H3C.5, Y46H3C.7, Y51H7C.15, Y9D1A.1
Uncharacterized: F20B6.7, F29G9.1, F40H3.6, VH15N14R.1, Y46H3C.5
Mixed, incl. con80 domain of Katanin, and RNA binding protein fox-1 homolog 1-like: C37C3.9, F14H3.6, trcs-1, mei-2, T05F1.2, spn-4
Mixed, incl. Uncharacterized protein C05B5.4-like, and RNA-binding domain superfamily: B0284.3, F58H1.5, R10E12.2, T28F4.1, Y65A5A.1, Y7A9D.1, ZK512.1
Mixed, incl. 7TM GPCR, serpentine receptor class x (Srx), and Actin-crosslinking: fbxa-101, F19B10.10, srx-97, srx-98, F40H7.12, srx-101, srx-102, srx-104, srx-105, pam-1, F54E12.2, W09C3.8, Y113G7A.14, Y113G7B.11, Y113G7B.15, srh-217, fbxa-115, ftr-1, fbxa-113, fbxa-114, fbxb-59, srg-34
Mostly uncharacterized, incl. Actin-crosslinking, and Cathepsin propeptide inhibitor domain (I29): F19B10.10, srx-98, F40H7.12, srx-102, srx-105, F54E12.2, W09C3.8, Y113G7B.15, srh-217, fbxa-113, fbxb-59
Mixed, incl. Cathepsin propeptide inhibitor domain (I29), and SNF2, N-terminal: F54E12.2, W09C3.8, Y113G7B.15, srh-217, fbxa-113, fbxb-59
Mixed, incl. Meiotic cell cycle phase transition, and 7TM GPCR, serpentine receptor class g (Srg): pam-1, Y113G7A.14, Y113G7B.11, fbxa-115, srg-34
Mixed, incl. CUB domain, and Zinc finger C2H2 superfamily: C50H2.5, T02G6.11, T22C8.4, T24C2.3, clec-12
Mostly uncharacterized, incl. Regulator of chromosome condensation 1/beta-lactamase-inhibitor protein II, and Sterile alpha motif/pointed domain superfamily: C25A11.2, C28H8.7, fbxa-171, F25E5.1, srw-48, row-1, F47G3.3, K04C1.2, M02F4.1, M151.1, T26C11.4, Y105C5B.19, ekl-5, Y38C1BA.1, Y7A5A.3, ZC239.15, ZK185.1, ZK666.2
Mostly uncharacterized, incl. Regulator of chromosome condensation 1/beta-lactamase-inhibitor protein II, and Sterile alpha motif/pointed domain superfamily: C25A11.2, C28H8.7, fbxa-171, F25E5.1, F47G3.3, K04C1.2, T26C11.4, Y105C5B.19, ekl-5, Y7A5A.3, ZC239.15, ZK666.2
Mixed, incl. Regulator of chromosome condensation 1/beta-lactamase-inhibitor protein II, and O-linked glycosylation of mucins: C25A11.2, C28H8.7, F25E5.1, F47G3.3, ekl-5
Mixed, incl. BTB/POZ domain-containing adapter for CUL3-mediated RhoA degradation protein 1/2/3, and Mos1 transposase, HTH domain: fbxa-171, Y105C5B.19, Y7A5A.3, ZC239.15, ZK666.2
Mixed, incl. Zinc finger, and Serpentine type 7TM GPCR chemoreceptor Srw: srw-48, row-1, M02F4.1, M151.1, Y38C1BA.1, ZK185.1
Positive regulation of protein localization to cell cortex, and Dual specificity tyrosine-phosphorylation-regulated kinase: cpg-2, egg-3, mbk-2, egg-4, chs-1
Mostly uncharacterized, incl. Vitelline membrane outer layer protein I (VOMI), and Dynein light intermediate chain binding: B0416.10, C18B10.6, C30G4.2, sre-51, F12E12.6, F18A12.7, F19B10.5, F35E8.2, fbxa-184, M151.2, T04C9.2, T10D4.1, T19D12.3, T25D1.1, Y38H6C.19, Y38H6C.21, Y39A3CR.8, Y39F10C.1, Y49F6A.5, fbxb-112, irld-60, ZK892.6
Mostly uncharacterized, incl. Vitelline membrane outer layer protein I (VOMI), and Dynein light intermediate chain binding: B0416.10, sre-51, F12E12.6, F18A12.7, F19B10.5, F35E8.2, fbxa-184, M151.2, T04C9.2, T10D4.1, Y38H6C.19, Y38H6C.21, Y39A3CR.8, Y39F10C.1, Y49F6A.5, irld-60, ZK892.6
Mostly uncharacterized, incl. Dynein light intermediate chain binding, and Vitelline membrane outer layer protein I (VOMI): B0416.10, F12E12.6, F18A12.7, F19B10.5, fbxa-184, M151.2, T10D4.1, Y38H6C.19, Y38H6C.21, Y49F6A.5, ZK892.6
Mixed, incl. Dynein light intermediate chain binding, and F-box associated: F12E12.6, F18A12.7, F19B10.5, M151.2, Y49F6A.5
Mixed, incl. BTB/POZ domain, and CHK kinase-like: C18B10.6, C30G4.2, T19D12.3, T25D1.1, fbxb-112
Mixed, incl. Amino acid transporter, transmembrane domain, and Metallo-beta-lactamase domain-containing protein 1: B0432.13, B0432.8, B0432.9, C03F11.2, slc-36.5, F09E5.16, clec-101, F15E6.6, F21D12.3, rrc-1, nhr-189, ric-7, droe-4, F59B10.4, H20J04.9, slc-36.4, tag-131, R11G10.2, srj-45, srr-10, angl-1, Y18D10A.23, Y37F4.1, slc-36.3, Y41E3.19, tag-63, ace-3, Y54F10AL.1, Y59H11AR.4, Y71G10AR.4, srh-304, grl-25
Mixed, incl. Amino acid transporter, transmembrane domain, and Selenium binding: slc-36.5, F21D12.3, rrc-1, F59B10.4, slc-36.4, tag-131, R11G10.2, srj-45, srr-10, angl-1, Y18D10A.23, slc-36.3, Y41E3.19, Y54F10AL.1, Y59H11AR.4, Y71G10AR.4, srh-304
Mixed, incl. Proton-coupled neutral amino acid transporters, and Selenium binding: slc-36.5, rrc-1, slc-36.4, tag-131, R11G10.2, Y18D10A.23, slc-36.3, Y54F10AL.1, Y59H11AR.4, Y71G10AR.4
Proton-coupled neutral amino acid transporters, and Sodium/solute symporter superfamily: slc-36.5, slc-36.4, slc-36.3, Y54F10AL.1, Y71G10AR.4
Mixed, incl. Tryptophan/tyrosine permease family, and Endonuclease/Exonuclease/phosphatase family: F21D12.3, srj-45, srr-10, angl-1, Y41E3.19
Mixed, incl. Metallo-beta-lactamase domain-containing protein 1, and Hatching: B0432.13, B0432.8, B0432.9, C03F11.2, clec-101, F15E6.6, nhr-189, ric-7, droe-4, H20J04.9, Y37F4.1, ace-3, grl-25
Mixed, incl. [2Fe-2S]-binding, and TatD related DNase: B0432.13, B0432.8, B0432.9, F15E6.6, grl-25
Mixed, incl. Hatching, and Methyltransferase domain: nhr-189, ric-7, droe-4, H20J04.9, Y37F4.1, ace-3
Mostly uncharacterized, incl. Zinc knuckle CX2CX3GHX4C, and Musculoskeletal movement: C05E7.3, C13G5.2, C16D9.9, C35E7.2, madf-8, C47D2.1, C47E8.3, lron-5, F12A10.8, F19C7.8, F49B2.3, F55D10.4, F58A6.2, H06H21.11, H10D18.5, srx-45, K06A5.1, M163.1, R05G6.1, nlp-68, Y43E12A.2, Y48G1BM.7, Y48G1BR.1, Y9C2UA.1
Mostly uncharacterized, incl. Zinc knuckle CX2CX3GHX4C, and Musculoskeletal movement: C05E7.3, C13G5.2, C16D9.9, C35E7.2, C47D2.1, C47E8.3, lron-5, F19C7.8, F55D10.4, F58A6.2, srx-45, M163.1, R05G6.1, nlp-68, Y43E12A.2, Y9C2UA.1
Mixed, incl. Cysteine-rich flanking region, C-terminal, and 7 transmembrane receptor (rhodopsin family): C13G5.2, C16D9.9, C47D2.1, C47E8.3, lron-5, M163.1
Mixed, incl. G-protein coupled receptor, and MAPK1/MAPK3 signaling: C05E7.3, F55D10.4, F58A6.2, srx-45, R05G6.1
Mixed, incl. Organelle inheritance, and Regulation of histone deacetylation: mex-6, mex-3, zif-1, mex-1, pie-1
Mixed, incl. Subfamily of SANT domain, and Chromo/chromo shadow domain: madf-8, F12A10.8, F49B2.3, H10D18.5, K06A5.1, Y48G1BM.7
